Base excision repair - Lysobacter soyae
KEGG pathway lsy03410
Organism: Lysobacter soyae (Prokaryotes > Bacteria > other Gammaproteobacteria > Lysobacter)
Derived from the reference map by orthology, which does not show that the pathway is active here.
Only part of this genome's gene assignments is listed here.
Class: Genetic Information Processing > Replication and repair

Base excision repair (BER) is the predominant DNA damage repair pathway for the processing of small base lesions, derived from oxidation and alkylation damages. BER is normally defined as DNA repair initiated by lesion-specific DNA glycosylases and completed by either of the two sub-pathways: short-patch BER where only one nucleotide is replaced and long-patch BER where 2-13 nucleotides are replaced. Each sub-pathway of BER relies on the formation of protein complexes that assemble at the site of the DNA lesion and facilitate repair in a coordinated fashion. This process of complex formation appears to provide an increase in specificity and efficiency to the BER pathway, thereby facilitating the maintenance of genome integrity by preventing the accumulation of highly toxic repair intermediates.

Genes:
* xth (H8L67_01295): exodeoxyribonuclease III [K01142; EC 3.1.11.2]
* xth (H8L67_01550): exodeoxyribonuclease III [K01142; EC 3.1.11.2]
* ligA (H8L67_05625): DNA ligase (NAD+) [K01972; EC 6.5.1.2]
* polA (H8L67_01760): DNA polymerase I [K02335; EC 2.7.7.7]
* mutY (H8L67_03860): A/G-specific adenine glycosylase [K03575; EC 3.2.2.31]
* ung (H8L67_01830): uracil-DNA glycosylase [K03648; EC 3.2.2.27]
* recJ (H8L67_05940): single-stranded-DNA-specific exonuclease [K07462; EC 3.1.-.-]
* mutM (H8L67_01460): formamidopyrimidine-DNA glycosylase [K10563; EC 3.2.2.23, 4.2.99.18]
* nth (H8L67_07585): endonuclease III [K10773; EC 3.2.2.-, 4.2.99.18]
